UDP-N-acetyl-alpha-D-glucosamine biosynthesis in Clostridium cadaveris

Class: Nucleotide-sugar biosynthesis. Proteins placed by automatic annotation (unreviewed entries).

Sub-pathway: UDP-N-acetyl-alpha-D-glucosamine from N-acetyl-alpha-D-glucosamine 1-phosphate
Step 1 of 1: UDP-N-acetylglucosamine diphosphorylase (EC 2.7.7.23); glucosamine-1-phosphate N-acetyltransferase (EC 2.3.1.157). Genes: glmU (SAMN04487885_12110, A0A1I2NKR9)
  N-acetyl-alpha-D-glucosamine 1-phosphate + UTP + H(+) = UDP-N-acetyl-alpha-D-glucosamine + diphosphate [RHEA:13509]
  alpha-D-glucosamine 1-phosphate + acetyl-CoA = N-acetyl-alpha-D-glucosamine 1-phosphate + CoA + H(+) [RHEA:13725]
